5-aminoimidazole ribonucleotide biosynthesis I

Organism: Zea mays NC358
Source: MaizeGDB_E2P2_NC358 E2P2 pathway table (computationally predicted pathway/genome database)

Identifier: PWY-6121
Pathway class: 5-Aminoimidazole Ribonucleotide Biosynthesis
Linked pathways: glycine -> glycine biosynthesis I; 5-amino-1-(5-phospho-β-D-ribosyl)imidazole -> inosine-5'-phosphate biosynthesis I
Evidence in the reference record: experimental

Summary (from the reference record of this pathway):
5-amino-1-(5-phospho-β-D-ribosyl)imidazole (AIR) is a key intermediate in the biosynthesis of purine nocleotides and thiamine. It is synthesized from 5-phospho-α-D-ribose 1-diphosphate (PRPP) in 5 steps, catalyzed by the enzymes amidophosphoribosyl transferase, phosphoribosylamine-glycine ligase, phosphoribosylglycinamide formyltransferase, phosphoribosylformylglycinamide synthetase and phosphoribosylformylglycinamide cyclo-ligase. The pathway is highly conserved among organisms, but its regulation and the organization of the genes encoding the enzymes vary. Regulation of the pathway has been well studied in microbes such as Escherichia coli, Bacillus subtilis and Saccharomyces cerevisiae, but little is known about its regulation in higher eukaryotes [PMID 8938402]. Some organisms, such as the mycoplasmas, do not biosynthesize purine and pyrimidine bases de novo and must rely on salvage pathways [PMID 11737647].

Reaction steps:
1. 5-phospho-α-D-ribose 1-diphosphate + L-glutamine + H2O => 5-phospho-β-D-ribosylamine + diphosphate + L-glutamate (EC 2.4.2.14; PRPPAMIDOTRANS-RXN)
   enzyme: amidophosphoribosyltransferase, encoded by Zm00037ab146920, Zm00037ab292940, Zm00037ab293770, Zm00037ab352810
2. 5-phospho-β-D-ribosylamine + ATP + glycine => H+ + ADP + phosphate + N1-(5-phospho-β-D-ribosyl)glycinamide (EC 6.3.4.13; GLYRIBONUCSYN-RXN)
   enzyme: phosphoribosylamine--glycine ligase, encoded by Zm00037ab298590, Zm00037ab346220
3. an N10-formyltetrahydrofolate + N1-(5-phospho-β-D-ribosyl)glycinamide => a tetrahydrofolate + N2-formyl-N1-(5-phospho-β-D-ribosyl)glycinamide + H+ (EC 2.1.2.2; GART-RXN)
   enzyme: phosphoribosylglycinamide formyltransferase 1, encoded by Zm00037ab083050
4. ATP + N2-formyl-N1-(5-phospho-β-D-ribosyl)glycinamide + L-glutamine + H2O => H+ + L-glutamate + ADP + phosphate + 2-(formamido)-N1-(5-phospho-β-D-ribosyl)acetamidine (EC 6.3.5.3; FGAMSYN-RXN)
   enzyme: phosphoribosylformylglycinamidine synthase, encoded by Zm00037ab055570, Zm00037ab067930
5. ATP + 2-(formamido)-N1-(5-phospho-β-D-ribosyl)acetamidine => H+ + ADP + phosphate + 5-amino-1-(5-phospho-β-D-ribosyl)imidazole (EC 6.3.3.1; AIRS-RXN)
   enzyme: phosphoribosylformylglycinamidine cyclo-ligase, encoded by Zm00037ab115330, Zm00037ab202310, Zm00037ab288590, Zm00037ab354430

Genes (13): Zm00037ab146920, Zm00037ab292940, Zm00037ab293770, Zm00037ab352810, Zm00037ab298590, Zm00037ab346220, Zm00037ab083050, Zm00037ab055570, Zm00037ab067930, Zm00037ab115330, Zm00037ab202310, Zm00037ab288590, Zm00037ab354430
